TAF3: predicted functional interactions
Reactome functional interaction network. Organism: Homo sapiens.

TAF3 has a predicted functional interaction (classifier score) with BHLHE40 (0.91), BRPF3 (0.89), ELK3 (0.91), FEV (0.91), GATA4 (0.91), KAT2A (0.92), KAT6A (0.92), KDM5B (0.89), KDM5C (0.89), KLF8 (0.91), MED11 (0.91), MED18 (0.91), MED19 (0.91), MED20 (0.91), MED22 (0.91), MED23 (0.91), MED26 (0.94), MED29 (0.91), MED9 (0.91), SAP130 (0.91), TAF8 (0.95), TBPL2 (0.93).